Nitrogen metabolism in Gordonia araii NBRC 100433
Subsystem of EMBL GEMs Gordonia araii NBRC 100433, a genome-scale metabolic model of Gordonia araii NBRC 100433. It holds 3 reactions and 5 genes.
The model file names no subsystems; reactions are grouped by the subsystem or pathway that their identifiers have in BiGG, VMH, KEGG or MetaCyc, so a group may be only a fragment of its pathway.

- CO2 + H2O <=> Carbonic acid in the cytosol. Carboxylic acid dissociation, encoded by WP_007320844.1 or WP_040522202.1.
- NADPH + 2 Nitric oxide + 2 O2 => H+ + NADP+ + 2 Nitrate in the cytosol. Nitric oxide dioxygenase (EC 1.14.12.17), encoded by WP_007322048.1 or WP_007323415.1.
- 2 H+ + Nitrate + 2 Reduced ferredoxin => H2O + Nitrite + 2 Oxidized ferredoxin in the cytosol. Ferredoxin-nitrate reductase (EC 1.7.7.2), encoded by WP_007321662.1.

Genes: WP_007320844.1, WP_040522202.1, WP_007321662.1, WP_007322048.1, WP_007323415.1